EMBL GEMs Coprothermobacter platensis DSM 11748: Tyrosine metabolism
Organism: Coprothermobacter platensis DSM 11748
8 reactions and 1 gene.
The model file names no subsystems; reactions are grouped by the subsystem or pathway that their identifiers have in BiGG, VMH, KEGG or MetaCyc, so a group may be only a fragment of its pathway.

1. 4 Hydroxyphenylpyruvateoxygen oxidoreductase, EC 1.13.11.27
   3-(4-Hydroxyphenyl)pyruvate + O2 → CO2 + Homogentisate  (cytosol)

2. Homogentisateoxygen 1 2 oxidoreductase  decyclizing, EC 1.13.11.5
   O2 + Homogentisate → H+ + 4 Maleylacetoacetate  (cytosol)

3. Maleylacetoacetate isomerase, EC 5.2.1.2
   4 Maleylacetoacetate → 4 Fumarylacetoacetate  (cytosol)

4. Fumarylacetoacetase, EC 3.7.1.2
   H2O + 4 Fumarylacetoacetate → Acetoacetate + Fumarate + H+  (cytosol)

5. 4 carboxy 2 hydroxymuconate 6 semialdehyde dehydrogenase, EC 1.2.1.60
   H2O + NAD+ + 2-Hydroxy-5-carboxymethylmuconate-Semialdehyde → 2 H+ + NADH + 5-Carboxymethyl-2-hydroxymuconate  (cytosol)

6. 5 carboxymethyl 2 hydroxymuconate delta isomerase, EC 5.3.3.10
   5-Carboxymethyl-2-hydroxymuconate → 5-Carboxy-2-oxohept-3-enedioate  (cytosol)

7. 2-hydroxyhepta-2,4-diene-1,7-dioate isomerase
   2-Hydroxyhepta-2-4-dienedioate ⇌ 2-Oxohept-3-ene-1,7-dioate  (cytosol)
   Genes: WP_040363569.1

8. 2-oxo-hept-3-ene-1,7-dioate hydratase, EC 4.2.1.-
   H2O + 2-Oxohept-3-ene-1,7-dioate → 2,4-Dihydroxyhept-2-enedioate  (cytosol)